# Phosphonate and phosphinate metabolism - Pseudomonas brenneri
KEGG pathway pbre00440
Organism: Pseudomonas brenneri (Prokaryotes > Bacteria > other Gammaproteobacteria > Pseudomonas)
Derived from the reference map by orthology, which does not show that the pathway is active here.
Class: Metabolism > Metabolism of other amino acids

## Reactions
  Phosphonoacetaldehyde => Acetaldehyde. Phosphonoacetaldehyde + H2O <=> Acetaldehyde + Orthophosphate (R00747, EC 3.11.1.1). Catalysed by phosphonoacetaldehyde hydrolase: QDY63_06375, QDY63_12140.
  Methylphosphonate => alpha-D-Ribose 1-methylphosphonate 5-triphosphate. ATP + Methylphosphonate <=> alpha-D-Ribose 1-methylphosphonate 5-triphosphate + Adenine (R10185, EC 2.7.8.37). Catalysed by alpha-D-ribose 1-methylphosphonate 5-triphosphate synthase subunit PhnL: phnL (QDY63_09315); alpha-D-ribose 1-methylphosphonate 5-triphosphate synthase subunit PhnI: QDY63_09300; alpha-D-ribose 1-methylphosphonate 5-triphosphate synthase subunit PhnH: phnH (QDY63_09295); alpha-D-ribose 1-methylphosphonate 5-triphosphate synthase subunit PhnG: phnG (QDY63_09290).
  alpha-D-Ribose 1-methylphosphonate 5-triphosphate => alpha-D-Ribose 1-methylphosphonate 5-phosphate. alpha-D-Ribose 1-methylphosphonate 5-triphosphate + H2O <=> alpha-D-Ribose 1-methylphosphonate 5-phosphate + Diphosphate (R10186, EC 3.6.1.63). Catalysed by alpha-D-ribose 1-methylphosphonate 5-triphosphate diphosphatase: QDY63_09320.
  alpha-D-Ribose 1-methylphosphonate 5-phosphate => Methane + alpha-D-Ribose 1,2-cyclic phosphate 5-phosphate. alpha-D-Ribose 1-methylphosphonate 5-phosphate + S-Adenosyl-L-methionine + Reduced acceptor <=> alpha-D-Ribose 1,2-cyclic phosphate 5-phosphate + Methane + L-Methionine + 5'-Deoxyadenosine + Acceptor (R10204, EC 4.7.1.1). Catalysed by alpha-D-ribose 1-methylphosphonate 5-phosphate C-P lyase: QDY63_09305.
  alpha-D-Ribose 1,2-cyclic phosphate 5-phosphate => D-Ribose 1,5-bisphosphate. alpha-D-Ribose 1,2-cyclic phosphate 5-phosphate + H2O <=> D-Ribose 1,5-bisphosphate (R10205, EC 3.1.4.55). Catalysed by phosphoribosyl 1,2-cyclic phosphate phosphodiesterase: phnP (QDY63_09330).
  2-Aminoethylphosphonate => Phosphonoacetaldehyde. 2-Aminoethylphosphonate + Pyruvate <=> Phosphonoacetaldehyde + L-Alanine (R04152, EC 2.6.1.37). Catalysed by 2-aminoethylphosphonate-pyruvate transaminase: QDY63_12145.
  N-Monomethyl-2-aminoethylphosphonate => Phosphonoacetaldehyde. N-Monomethyl-2-aminoethylphosphonate + Oxygen + H2O <=> Phosphonoacetaldehyde + Methylamine + Hydrogen peroxide (R13384, EC 1.5.3.27). Catalysed by 2-(methylaminoethyl)phosphonate oxidase: QDY63_28355.
  (2-Amino-1-hydroxyethyl)phosphonate => Glycine. (2-Amino-1-hydroxyethyl)phosphonate + Oxygen <=> Glycine + Orthophosphate (R10722, EC 1.13.11.78). Catalysed by 2-amino-1-hydroxyethylphosphonate dioxygenase (glycine-forming): QDY63_28350.
  2-Aminoethylphosphonate => Phosphonoacetaldehyde. 2-Aminoethylphosphonate + Oxygen + H2O <=> Phosphonoacetaldehyde + Ammonia + Hydrogen peroxide (R13389, EC 1.5.3.27). Catalysed by 2-(methylaminoethyl)phosphonate oxidase: QDY63_28355.
